# Amino acid metabolism > degradation > branched-chain amino acid > acyl-CoA dehydrogenase oxidation

Organism: Elaeis guineensis
Source: MapMan bin assignment (PLAZA 5.0)

Amino acid metabolism > degradation > branched-chain amino acid > acyl-CoA dehydrogenase oxidation > ETF electron transfer flavoprotein heterodimer (2):
- p5.00_sc00009_p0019
- p5.00_sc00202_p0009

Amino acid metabolism > degradation > branched-chain amino acid > acyl-CoA dehydrogenase oxidation > electron transfer flavoprotein-ubiquinone oxidoreductase (ETF-QO) (1):
- p5.00_sc00002_p0289

Identifier: 4.2.7.8
Parent bin: Amino acid metabolism > degradation > branched-chain amino acid
Child terms with annotated genes: Amino acid metabolism > degradation > branched-chain amino acid > acyl-CoA dehydrogenase oxidation > ETF electron transfer flavoprotein heterodimer (2); Amino acid metabolism > degradation > branched-chain amino acid > acyl-CoA dehydrogenase oxidation > electron transfer flavoprotein-ubiquinone oxidoreductase (ETF-QO) (1)
